A KEGG organism pathway
Organism: Mesorhizobium onobrychidis (Prokaryotes > Bacteria > Alphaproteobacteria > Mesorhizobium)
The steps and any description are KEGG's general ones. This genome's genes are matched to them by orthology.

Interactions and regulation (reference wiring, genes placed by orthology)
* Key: -> activation, -| inhibition, => induced expression, =| repressed expression, --- binding, -+- dissociation, ..> indirect effect, -/- lost interaction, ... state change.
* IHQ72_35230 [bjaI] is linked to IHQ72_35235 [bjaR1] via N-(4-Coumaroyl)-L-homoserine lactone
* IHQ72_35235 [bjaR1] => IHQ72_35230 [bjaI]
* IHQ72_32440 [traI] is linked to IHQ72_32445 [traR]/IHQ72_33300 [traR] via N-(3-Oxooctanoyl)homoserine lactone
* IHQ72_32445 [traR]/IHQ72_33300 [traR] => IHQ72_32440 [traI]; trbB group (trbB, trbJ, trbL, trbG, IHQ72_31905 [trbC], IHQ72_31900 [trbD], IHQ72_31895 [trbE], IHQ72_31880 [trbF], IHQ72_31870 [trbI])

Genes
* hfq (IHQ72_22080): RNA chaperone Hfq [K03666]
* IHQ72_01945: 3-deoxy-7-phosphoheptulonate synthase [K01626; EC 2.5.1.54]
* IHQ72_19915: 3-deoxy-7-phosphoheptulonate synthase class II [K01626; EC 2.5.1.54]
* IHQ72_17425: PhzF family phenazine biosynthesis protein [K06998; EC 5.3.3.17]
* IHQ72_09610: response regulator transcription factor [K07667]
* IHQ72_35230: GNAT family N-acetyltransferase [K18096; EC 2.3.1.228, 2.3.1.229, 2.3.1.-]
* IHQ72_35235: LuxR family transcriptional regulator [K18098]
* IHQ72_32440: GNAT family N-acetyltransferase [K22955; EC 2.3.1.184]
* IHQ72_32445: LuxR family transcriptional regulator [K19732]
* IHQ72_33300: LuxR family transcriptional regulator [K19732]
* trbB (IHQ72_31910): P-type conjugative transfer ATPase TrbB [K20527; EC 7.4.2.8]
* IHQ72_31905: TrbC/VIRB2 family protein [K20528]
* IHQ72_31900: VirB3 family type IV secretion system protein [K20529]
* IHQ72_31895: conjugal transfer protein TrbE [K20530; EC 7.4.2.8]
* trbJ (IHQ72_31890): P-type conjugative transfer protein TrbJ [K20266]
* trbL (IHQ72_31885): P-type conjugative transfer protein TrbL [K07344]
* IHQ72_31880: conjugal transfer protein TrbF [K20531]
* trbG (IHQ72_31875): P-type conjugative transfer protein TrbG [K20532]
* IHQ72_31870: TrbI/VirB10 family protein [K20533]
* IHQ72_00580: ABC transporter substrate-binding protein [K02055]
* IHQ72_03145: extracellular solute-binding protein [K02055]
* IHQ72_05015: ABC transporter substrate-binding protein [K02055]
* IHQ72_10075: ABC transporter substrate-binding protein [K02055]
* IHQ72_14615: ABC transporter substrate-binding protein [K02055]
* IHQ72_14750: ABC transporter substrate-binding protein [K02055]
* IHQ72_28250: extracellular solute-binding protein [K02055]
* IHQ72_28785: ABC transporter substrate-binding protein [K02055]
* IHQ72_30890: extracellular solute-binding protein [K02055]
* IHQ72_31245: ABC transporter substrate-binding protein [K02055]
* IHQ72_00565: ABC transporter permease [K02053]
* IHQ72_03135: ABC transporter permease [K02053]
* IHQ72_05005: ABC transporter permease subunit [K02053]
* IHQ72_10085: ABC transporter permease [K02053]
* IHQ72_14605: ABC transporter permease [K02053]
* IHQ72_14740: ABC transporter permease [K02053]
* IHQ72_28260: ABC transporter permease [K02053]
* IHQ72_28770: ABC transporter permease [K02053]
* IHQ72_30880: ABC transporter permease [K02053]
* IHQ72_31255: ABC transporter permease [K02053]
* IHQ72_00570: ABC transporter permease [K02054]
* IHQ72_03140: ABC transporter permease [K02054]
* IHQ72_05010: ABC transporter permease [K02054]
* IHQ72_10080: ABC transporter permease subunit [K02054]
* IHQ72_14610: ABC transporter permease [K02054]
* IHQ72_14745: ABC transporter permease [K02054]
* IHQ72_28255: ABC transporter permease [K02054]
* IHQ72_28775: ABC transporter permease [K02054]
* IHQ72_30885: ABC transporter permease [K02054]
* IHQ72_31250: ABC transporter permease [K02054]
* IHQ72_00575: ABC transporter ATP-binding protein [K02052]
* IHQ72_03130: ABC transporter ATP-binding protein [K02052]
* IHQ72_04995: ABC transporter ATP-binding protein [K02052]
* IHQ72_10090: ABC transporter ATP-binding protein [K02052]
* IHQ72_14620: ABC transporter ATP-binding protein [K02052]
* IHQ72_14755: ABC transporter ATP-binding protein [K02052]
* IHQ72_28245: ABC transporter ATP-binding protein [K02052]
* IHQ72_28780: ABC transporter ATP-binding protein [K02052]
* IHQ72_30895: ABC transporter ATP-binding protein [K02052]
* IHQ72_31260: ABC transporter ATP-binding protein [K02052]
* IHQ72_02550: ABC transporter substrate-binding protein [K01999]
* IHQ72_05740: branched-chain amino acid ABC transporter substrate-binding protein [K01999]
* IHQ72_15010: ABC transporter substrate-binding protein [K01999]
* IHQ72_16350: branched-chain amino acid ABC transporter substrate-binding protein [K01999]
* IHQ72_23355: branched-chain amino acid ABC transporter substrate-binding protein [K01999]
* IHQ72_24020: branched-chain amino acid ABC transporter substrate-binding protein [K01999]
* IHQ72_26305: ABC transporter substrate-binding protein [K01999]
* IHQ72_28320: ABC transporter substrate-binding protein [K01999]
* IHQ72_34690: ABC transporter substrate-binding protein [K01999]
* IHQ72_01210: branched-chain amino acid ABC transporter permease [K01997]
* IHQ72_02545: branched-chain amino acid ABC transporter permease [K01997]
* IHQ72_05715: branched-chain amino acid ABC transporter permease LivH [K01997]
* IHQ72_15015: branched-chain amino acid ABC transporter permease [K01997]
* IHQ72_28325: branched-chain amino acid ABC transporter permease [K01997]
* IHQ72_31445: branched-chain amino acid ABC transporter permease [K01997]
* IHQ72_34700: branched-chain amino acid ABC transporter permease [K01997]
* IHQ72_02540: branched-chain amino acid ABC transporter permease [K01998]
* livM (IHQ72_05720): high-affinity branched-chain amino acid ABC transporter permease LivM [K01998]
* IHQ72_15020: branched-chain amino acid ABC transporter permease [K01998]
* IHQ72_28330: branched-chain amino acid ABC transporter permease [K01998]
* IHQ72_34695: branched-chain amino acid ABC transporter permease [K01998]
* IHQ72_02535: ABC transporter ATP-binding protein [K01995]
* IHQ72_15025: ABC transporter ATP-binding protein [K01995]
* IHQ72_28310: ABC transporter ATP-binding protein [K01995]
* IHQ72_31435: ABC transporter ATP-binding protein [K01995]
* IHQ72_34705: ABC transporter ATP-binding protein [K01995]
* IHQ72_02530: ABC transporter ATP-binding protein [K01996]
* IHQ72_05730: ABC transporter ATP-binding protein [K01996]
* IHQ72_15030: ABC transporter ATP-binding protein [K01996]
* IHQ72_28315: ABC transporter ATP-binding protein [K01996]
* IHQ72_31440: ABC transporter ATP-binding protein [K01996]
* IHQ72_34685: ABC transporter ATP-binding protein [K01996]
* IHQ72_00440: long-chain fatty acid--CoA ligase [K01897; EC 6.2.1.3]
* IHQ72_09305: transcriptional repressor [K09823]
* IHQ72_10305: transcriptional repressor [K09823]
* ribD (IHQ72_24335): bifunctional diaminohydroxyphosphoribosylaminopyrimidine deaminase/5-amino-6-(5-phosphoribosylamino)uracil reductase RibD [K11752; EC 3.5.4.26, 1.1.1.193]
* IHQ72_28525: peptide ABC transporter substrate-binding protein [K15580]
* IHQ72_28520: ABC transporter permease subunit [K15581]
* IHQ72_28515: ABC transporter permease subunit [K15582]
* IHQ72_28510: ABC transporter ATP-binding protein [K10823, K15583]
* IHQ72_34550: peptidase domain-containing ABC transporter [K20344]
* IHQ72_34555: HlyD family efflux transporter periplasmic adaptor subunit [K20345]
* IHQ72_00250: ABC transporter substrate-binding protein [K02035]
* IHQ72_01405: twin-arginine translocation signal domain-containing protein [K02035]
* IHQ72_02935: ABC transporter substrate-binding protein [K02035]
* IHQ72_03695: ABC transporter substrate-binding protein [K02035]
* IHQ72_03810: ABC transporter substrate-binding protein [K02035]
* IHQ72_09010: ABC transporter substrate-binding protein [K02035]
* IHQ72_13440: ABC transporter substrate-binding protein [K02035]
* IHQ72_13920: ABC transporter substrate-binding protein [K02035]
* IHQ72_16500: ABC transporter substrate-binding protein [K02035]
* IHQ72_18120: ABC transporter substrate-binding protein [K02035]
* IHQ72_21155: peptide ABC transporter substrate-binding protein [K02035]
* IHQ72_21510: ABC transporter substrate-binding protein [K02035]
* IHQ72_21640: ABC transporter substrate-binding protein [K02035]
* IHQ72_24835: ABC transporter substrate-binding protein [K02035]
* IHQ72_26735: peptide ABC transporter substrate-binding protein [K02035]
* IHQ72_26785: ABC transporter substrate-binding protein [K02035]
* IHQ72_28865: ABC transporter substrate-binding protein [K02035]
* IHQ72_29290: ABC transporter substrate-binding protein [K02035]
* IHQ72_34640: oligopeptide ABC transporter substrate-binding protein [K02035]
* IHQ72_35980: ABC transporter substrate-binding protein [K02035]
* IHQ72_00245: ABC transporter permease [K02033]
* IHQ72_01410: ABC transporter permease [K02033]
* IHQ72_02940: ABC transporter permease [K02033]
* IHQ72_03690: ABC transporter permease [K02033]
* IHQ72_09005: ABC transporter permease [K02033]
* IHQ72_13925: ABC transporter permease [K02033]
* IHQ72_16505: ABC transporter permease [K02033]
* IHQ72_18115: ABC transporter permease [K02033]
* IHQ72_21160: ABC transporter permease [K02033]
* IHQ72_21655: ABC transporter permease [K02033]
* IHQ72_26740: ABC transporter permease [K02033]
* IHQ72_26780: ABC transporter permease [K02033]
* IHQ72_32235: ABC transporter permease [K02033]
* IHQ72_33740: ABC transporter permease [K02033]
* IHQ72_34625: ABC transporter permease [K02033]
* IHQ72_00240: ABC transporter permease [K02034]
* IHQ72_01415: ABC transporter permease [K02034]
* IHQ72_02945: ABC transporter permease [K02034]
* IHQ72_03685: ABC transporter permease [K02034]
* IHQ72_09000: ABC transporter permease [K02034]
* IHQ72_13930: ABC transporter permease [K02034]
* IHQ72_16510: ABC transporter permease [K02034]
* IHQ72_18110: ABC transporter permease [K02034]
* IHQ72_21165: ABC transporter permease [K02034]
* IHQ72_21650: ABC transporter permease [K02034]
* IHQ72_26745: ABC transporter permease [K02034]
* IHQ72_26775: ABC transporter permease [K02034]
* IHQ72_33745: ABC transporter permease [K02034]
* IHQ72_34620: ABC transporter permease [K02034]
* IHQ72_00235: ABC transporter ATP-binding protein [K02031]
* IHQ72_01420: ABC transporter ATP-binding protein [K02031, K02032]
* IHQ72_02925: ABC transporter ATP-binding protein [K02031, K02032]
* IHQ72_03700: ABC transporter ATP-binding protein [K02031, K02032]
* IHQ72_08995: ABC transporter ATP-binding protein [K02031]
* IHQ72_13935: ABC transporter ATP-binding protein [K02031, K02032]
* IHQ72_16515: ABC transporter ATP-binding protein [K02031, K02032]
* IHQ72_18105: ABC transporter ATP-binding protein [K02031, K02032]
* IHQ72_21150: ABC transporter ATP-binding protein [K02031, K02032]
* IHQ72_21645: ABC transporter ATP-binding protein [K02031, K02032]
* IHQ72_26750: ABC transporter ATP-binding protein [K02031, K02032]
* IHQ72_26765: ABC transporter ATP-binding protein [K02031]
* IHQ72_32245: ABC transporter ATP-binding protein [K02031, K02032]
* IHQ72_33750: ABC transporter ATP-binding protein [K02031]
* IHQ72_34635: ABC transporter ATP-binding protein [K02031]
* IHQ72_00230: ABC transporter ATP-binding protein [K02032]
* IHQ72_08990: ABC transporter ATP-binding protein [K02032]
* IHQ72_26760: ABC transporter ATP-binding protein [K02032]
* IHQ72_33755: dipeptide ABC transporter ATP-binding protein [K02032]
* IHQ72_34630: ABC transporter ATP-binding protein [K02032]
* IHQ72_08665: tagatose-bisphosphate aldolase [K01635; EC 4.1.2.40]
* yidC (IHQ72_02280): membrane protein insertase YidC [K03217]
* secDF (IHQ72_02065): protein translocase subunit SecDF [K12257]
* secDF (IHQ72_19305): protein translocase subunit SecDF [K12257]
* secE (IHQ72_22570): preprotein translocase subunit SecE [K03073]
* secG (IHQ72_20770): preprotein translocase subunit SecG [K03075]
* secY (IHQ72_22395): preprotein translocase subunit SecY [K03076]
* yajC (IHQ72_19300): preprotein translocase subunit YajC [K03210]
* secA (IHQ72_07740): preprotein translocase subunit SecA [K03070; EC 7.4.2.8]
* ftsY (IHQ72_04410): signal recognition particle-docking protein FtsY [K03110]
* secB (IHQ72_03905): protein-export chaperone SecB [K03071]
* ffh (IHQ72_04210): signal recognition particle protein [K03106; EC 3.6.5.4]

Compounds on the reference map, across all species
Oxygen; Orthophosphate; Sulfate; Succinate semialdehyde; 4-Aminobutanoate; L-Noradrenaline; L-Adrenaline; L-Fucose; N-Butyryl-L-homoserine lactone; N-(3-Oxooctanoyl)homoserine lactone; N-Heptanoylhomoserine lactone; N-(3-Hydroxy-7-cis-tetradecenoyl)homoserine lactone; 2-Heptyl-3-hydroxy-quinolone; AI-2; 3',5'-Cyclic diGMP; CAI-1; N-Acyl-L-homoserine lactone; cis-11-Methyl-2-dodecenoic acid; 2-Heptyl-4(1H)-quinolone; N-(4-Coumaroyl)-L-homoserine lactone; (4S)-4-Hydroxy-5-phosphooxypentane-2,3-dione; N-(3-Hydroxybutanoyl)-L-homoserine lactone; N-Hexanoyl-L-homoserine lactone; N-(3-Oxohexanoyl)-L-homoserine lactone; N-Octanoyl-L-homoserine lactone; N-3-Hydroxyoctanoyl-L-homoserine lactone; N-3-Oxo-dodecanoyl-L-homoserine lactone; cis-2-Dodecenoic acid; AIP-1; CSP; CSP; Blp; SHP2; SHP3; cCF10; iCF10; cAD1; iAD1; ComX pheromone; PhrA pentapeptide; PhrC pentapeptide; PhrE pentapeptide; PhrF pentapeptide; PhrG pentapeptide; PhrH pentapeptide; PhrK pentapeptide; NprX peptide; PapR peptide; AIP-2; AIP-3; AIP-4; AgrD peptide; AgrD1 peptide; GBAP; R-THMF

The pathway described above: Quorum sensing - Mesorhizobium onobrychidis
KEGG pathway moh02024
Class: Cellular Processes > Cellular community - prokaryotes

Quorum sensing (QS) is a regulatory system that allows bacteria to share information about cell density and adjust gene expression accordingly. All QS bacteria produce and release chemical signal molecules called autoinducers (AIs) that increase in concentration as a function of cell density. The most commonly studied AIs belong to one of the following three categories: acylated homoserine lactones, also referred to as AI-1, used by Gram-negative bacteria; peptide signals, used by Gram-positive bacteria; and AI-2, used by both Gram-negative and Gram-positive bacteria. QS can be divided into at least 4 steps: production of AIs by the bacterial cell; release of AIs, either actively or passively, into the surrounding environment; recognition of AIs by specific receptors; and leading to changes in gene regulation once they exceed a threshold concentration. The processes controlled by QS include virulence, competence, conjugation, antibiotic production, motility, sporulation, and biofilm formation.

Related pathways
* Flagellar assembly
